Pathway: Arginine and proline metabolism - Cohnella herbarum
KEGG pathway cheb00330
Organism: Cohnella herbarum (Prokaryotes > Bacteria > Bacilli > Cohnella)
Projected from a reference pathway through KEGG orthologs, so not all of it need apply to this organism.
Class: Metabolism > Amino acid metabolism

Polyamine biosynthesis, arginine => agmatine => putrescine => spermidine (module M00133, complete in this genome):
(1) L-Arginine => Agmatine. L-Arginine <=> Agmatine + CO2 (R00566, EC 4.1.1.19). Catalysed by arginine decarboxylase: HH215_10305.
(2) Agmatine => Putrescine. Agmatine + H2O <=> Putrescine + Urea (R01157, EC 3.5.3.11). Catalysed by agmatinase: speB (HH215_25420).
(3) New starting compound: S-Adenosyl-L-methionine => S-Adenosylmethioninamine. S-Adenosyl-L-methionine + H+ <=> S-Adenosylmethioninamine + CO2 (R00178, EC 4.1.1.50). Catalysed by S-adenosylmethionine decarboxylase: HH215_00325.
(4) S-Adenosylmethioninamine + Putrescine => Spermidine. S-Adenosylmethioninamine + Putrescine <=> 5'-Methylthioadenosine + Spermidine (R01920, EC 2.5.1.16). Catalysed by spermidine synthase: speE (HH215_25415).

Proline biosynthesis, glutamate => proline (module M00015, complete in this genome):
(1) L-Glutamate => L-Glutamyl 5-phosphate. ATP + L-Glutamate <=> ADP + L-Glutamyl 5-phosphate (R00239, EC 2.7.2.11). Catalysed by glutamate 5-kinase: HH215_04245.
(2) L-Glutamyl 5-phosphate => L-Glutamate 5-semialdehyde. L-Glutamate 5-semialdehyde + Orthophosphate + NADP+ <=> L-Glutamyl 5-phosphate + NADPH + H+ (R03313, EC 1.2.1.41). Catalysed by glutamate-5-semialdehyde dehydrogenase: HH215_04240.
(3) L-Glutamate 5-semialdehyde <=> (S)-1-Pyrroline-5-carboxylate. L-Glutamate 5-semialdehyde <=> (S)-1-Pyrroline-5-carboxylate + H2O (R03314). Non-enzymatic.
(4) (S)-1-Pyrroline-5-carboxylate <=> L-Proline. L-Proline + NADP+ <=> (S)-1-Pyrroline-5-carboxylate + NADPH + H+ (R01251, EC 1.5.1.2). Catalysed by pyrroline-5-carboxylate reductase: HH215_04235.

Further reactions:
- N4-Acetylaminobutanal => 4-Acetamidobutanoate. N4-Acetylaminobutanal + NAD+ + H2O <=> 4-Acetamidobutanoate + NADH + H+ (R05050, EC 1.2.1.3). Catalysed by aldehyde dehydrogenase (NAD+): HH215_15385, HH215_33975.
- (S)-1-Pyrroline-5-carboxylate <=> L-Proline. L-Proline + NAD+ <=> (S)-1-Pyrroline-5-carboxylate + NADH + H+ (R01248, EC 1.5.1.2). Catalysed by pyrroline-5-carboxylate reductase: HH215_04235.
- N(omega)-Hydroxyarginine => Nitric oxide. 2 N(omega)-Hydroxyarginine + Reduced flavodoxin + 2 Oxygen <=> 2 L-Citrulline + 2 Nitric oxide + Oxidized flavodoxin + 2 H2O (R11713, EC 1.14.14.47). Catalysed by nitric-oxide synthase, bacterial: HH215_05495.
- 4-Guanidinobutanamide => 4-Guanidinobutanoate. 4-Guanidinobutanamide + H2O <=> 4-Guanidinobutanoate + Ammonia (R03180, EC 3.5.1.4). Catalysed by amidase: HH215_24855.
- L-Arginine => N(omega)-Hydroxyarginine. 2 L-Arginine + 2 Reduced flavodoxin + 2 Oxygen <=> 2 N(omega)-Hydroxyarginine + 2 Oxidized flavodoxin + 2 H2O (R11712, EC 1.14.14.47). Catalysed by nitric-oxide synthase, bacterial: HH215_05495.
- 4-Aminobutyraldehyde => 4-Aminobutanoate. 4-Aminobutyraldehyde + NADP+ + H2O <=> 4-Aminobutanoate + NADPH + H+ (R01986, EC 1.2.1.3). Catalysed by aldehyde dehydrogenase (NAD+): HH215_15385, HH215_33975.
- 4-Aminobutyraldehyde => 4-Aminobutanoate. 4-Aminobutyraldehyde + NAD+ + H2O <=> 4-Aminobutanoate + NADH + H+ (R02549, EC 1.2.1.3). Catalysed by aldehyde dehydrogenase (NAD+): HH215_15385, HH215_33975.
- Putrescine => N-Acetylputrescine. Acetyl-CoA + Putrescine <=> CoA + N-Acetylputrescine (R01154, EC 2.3.1.57). Catalysed by diamine N-acetyltransferase: HH215_08775, HH215_35090.
- Agmatine => N1-[(S)-3-amino-3-carboxypropyl]agmatine. N1-[(S)-3-amino-3-carboxypropyl]agmatine + NADP+ + H2O <=> Agmatine + L-Aspartate 4-semialdehyde + NADPH + H+ (R13291, EC 1.5.1.55). Catalysed by carboxyaminopropylagmatine dehydrogenase: HH215_22180.
- N1-[(S)-3-amino-3-carboxypropyl]agmatine => N1-(3-Aminopropyl)agmatine. N1-[(S)-3-amino-3-carboxypropyl]agmatine <=> N1-(3-Aminopropyl)agmatine + CO2 (R13284, EC 4.1.1.127). Catalysed by carboxyaminopropylagmatine decarboxylase: nspC (HH215_22185).
- Creatinine <=> Creatine. Creatinine + H2O <=> Creatine (R01884, EC 3.5.2.10). Catalysed by creatinine amidohydrolase: HH215_32055.
- Creatinine => N-Methylhydantoin. Creatinine + H2O <=> N-Methylhydantoin + Ammonia (R02922, EC 3.5.4.21). Catalysed by cytosine/creatinine deaminase: HH215_28080, codA (HH215_28130).
- L-Proline => Hydroxyproline. L-Proline + 2-Oxoglutarate + Oxygen <=> Hydroxyproline + Succinate + CO2 (R01252, EC 1.14.11.2). Catalysed by prolyl 4-hydroxylase: HH215_24375.
- L-1-Pyrroline-3-hydroxy-5-carboxylate => Hydroxyproline. Hydroxyproline + NAD+ <=> L-1-Pyrroline-3-hydroxy-5-carboxylate + NADH + H+ (R03291, EC 1.5.1.2). Catalysed by pyrroline-5-carboxylate reductase: HH215_04235.
- L-1-Pyrroline-3-hydroxy-5-carboxylate => Hydroxyproline. Hydroxyproline + NADP+ <=> L-1-Pyrroline-3-hydroxy-5-carboxylate + NADPH + H+ (R03293, EC 1.5.1.2). Catalysed by pyrroline-5-carboxylate reductase: HH215_04235.
- L-Proline <=> D-Proline (R01255, EC 5.1.1.4). Catalysed by proline racemase: HH215_34580.

Modules complete in this genome:
- Polyamine biosynthesis, arginine => agmatine => putrescine => spermidine (M00133)
- Proline biosynthesis, glutamate => proline (M00015)
